One subsystem of 2607663.3 (emmamglass/ProbioticsAndWomensHealth), a genome-scale metabolic model of Yersinia canariae: 16 reactions and 32 genes.
The model file names no subsystems; reactions are grouped by the subsystem or pathway that their identifiers have in BiGG, VMH, KEGG or MetaCyc, so a group may be only a fragment of its pathway.
Gene identifiers with a prefix, such as pecq:AD017_30410, appear to be sequence matches in KEGG and can belong to other species.

- H2O + Acetylphosphate -> Phosphate + Acetate + H+ in the cytosol. Acylphosphatase (EC 3.6.1.7), encoded by pecq:AD017_30410 or yca:F0T03_08785.
- ATP + Acetate -> Acetyl adenylate + PPi in the cytosol. ATP:acetate adenylyltransferase (EC 6.2.1.1), encoded by lok:Loa_02491 or yca:F0T03_01430.
- CoA + Acetyl adenylate <-> AMP + Acetyl-CoA + H+ in the cytosol. Acetyl Adenylate:Coa Acetyltransferase (EC 6.2.1.1), encoded by lok:Loa_02491 or yca:F0T03_01430.
- CoA + Pyruvate <-> Acetyl-CoA + Formate in the cytosol. Pyruvate Formate Lyase (EC 2.3.1.54), encoded by yca:F0T03_08485 or yca:F0T03_03825 or pds:CAY62_10190.
- H2O + Acetyl-CoA + Glyoxalate -> CoA + H+ + L-Malate in the cytosol. Malate Synthase (EC 2.3.3.9, 4.1.3.2), encoded by yca:F0T03_19990 or caba:SBC2_30150.
- NADP + L-Malate <-> NADPH + CO2 + Pyruvate in the cytosol. Malate Dehydrogenase (Oxaloacetate Decarboxylating) (Nadp+) (EC 1.1.1.40), encoded by yca:F0T03_06230.
- NAD + L-Malate <-> NADH + CO2 + Pyruvate in the cytosol. 'malic' enzyme (EC 1.1.1.38, 1.1.1.39), encoded by yca:F0T03_14355 or cyi:CBM981_0512.
- H2O + ATP + Pyruvate -> Phosphate + AMP + Phosphoenolpyruvate + 3 H+ in the cytosol. ATP:pyruvate, water phosphotransferase (EC 2.7.9.2), encoded by yca:F0T03_10150 or psts:E05_12450.
- H2O + CO2 + Phosphoenolpyruvate <-> Phosphate + Oxaloacetate + H+ in the cytosol. Phosphoenolpyruvate Carboxylase (EC 4.1.1.31), encoded by yca:F0T03_00590.
- NTP + Pyruvate <-> NDP + Phosphoenolpyruvate + H+ in the cytosol. NTP:pyruvate O2-phosphotransferase (EC 2.7.1.40), encoded by yca:F0T03_10220 or yel:LC20_02454.
- NAD + D-Lactate <-> NADH + Pyruvate + H+ in the cytosol. D-Lactate Dehydrogenase (EC 1.1.1.28), encoded by yca:F0T03_15005 or yca:F0T03_10580.
- Ferricytochrome b1 + H2O + Pyruvate <-> Ferrocytochrome b1 + CO2 + Acetate + 2 H+ in the cytosol. Pyruvate:Ubiquinone Oxidoreductase (EC 1.2.5.1), encoded by yca:F0T03_08365.
- H2O + Acetyl-CoA -> CoA + Acetate + H+ in the cytosol. Acetyl-CoA hydrolase (EC 3.1.2.1), encoded by lbi:LEPBI_I0851.
- (R)-S-Lactoylglutathione + H2O <-> D-Lactate + GSH + H+ in the cytosol. Glyoxalase Ii (EC 3.1.2.6), encoded by msq:BKP64_05115 or roc:HF520_14930 or yca:F0T03_08615 or yca:F0T03_05105 or adi:B5T_04161.
- (R)-S-Lactoylglutathione <-> GSH + 2-Oxopropanal in the cytosol. (R)-S-Lactoylglutathione methylglyoxal-lyase (isomerizing) (EC 4.4.1.5), encoded by vfi:VF_A0640 or gwc:GWCH70_1275 or clt:CM240_0419 or yca:F0T03_10300 or bme:BMEI0164.
- D-Lactaldehyde + NAD <-> NADH + H+ + 2-Oxopropanal in the cytosol. D-Lactaldehyde Dehydrogenase (EC 1.1.1.21, 1.1.1.78, 1.1.1.79), encoded by yca:F0T03_11885.

Genes: yca:F0T03_00590, pecq:AD017_30410, yca:F0T03_08785, msq:BKP64_05115, roc:HF520_14930, yca:F0T03_08615, yca:F0T03_05105, adi:B5T_04161, vfi:VF_A0640, gwc:GWCH70_1275, clt:CM240_0419, yca:F0T03_10300, bme:BMEI0164, yca:F0T03_06230, yca:F0T03_08485, yca:F0T03_03825, pds:CAY62_10190, yca:F0T03_14355, cyi:CBM981_0512, yca:F0T03_10150, psts:E05_12450, yca:F0T03_15005, yca:F0T03_10580, yca:F0T03_11885, yca:F0T03_19990, caba:SBC2_30150, yca:F0T03_10220, yel:LC20_02454, lok:Loa_02491, yca:F0T03_01430, lbi:LEPBI_I0851, yca:F0T03_08365

Subsystem: Pyruvate metabolism